MapMan bin: Protein biosynthesis > ribosome biogenesis > small ribosomal subunit (SSU) > SSU proteome > component RPS9
Species: Selaginella moellendorffii
Database: MapMan bin assignment (PLAZA 5.0)
Identifier: 17.1.3.1.10
Parent bin: Protein biosynthesis > ribosome biogenesis > small ribosomal subunit (SSU) > SSU proteome

Genes assigned to this bin (2):
- SMO268G0058
- SMO367G0344
